Spinocerebellar ataxia - Mesocricetus auratus (golden hamster)
KEGG pathway maua05017
Organism: Mesocricetus auratus (golden hamster) (Eukaryotes > Animals > Mammals > Rodents)
The steps and any description are KEGG's general ones. This genome's genes are matched to them by orthology.
Class: Human Diseases > Neurodegenerative disease

Interactions and regulation (reference wiring, genes placed by orthology):
- Key: -> activation, -| inhibition, => induced expression, =| repressed expression, --- binding, -+- dissociation, ..> indirect effect, -/- lost interaction, ... state change.
- L-Glutamate -> Grm1; Gria1/Gria2/Gria3
- Grm1 -> Gnaq
- Gnaq -> Plcb1 group (Plcb1, Plcb3, Plcb4, Plcb2)
- Plcb1 group -> Diacylglycerol; D-myo-Inositol 1,4,5-trisphosphate
- D-myo-Inositol 1,4,5-trisphosphate -> Itpr1/Itpr2/Itpr3
- Diacylglycerol -> Prkca/Prkcb/Prkcg
- Prkca/Prkcb/Prkcg -/- Trpc3
- Calcium cation -> Ryr1
- Atxn2l/Atxn2/Atxn3 -> Itpr1/Itpr2/Itpr3
- Pdyn -> Grin1 group (Grin1, Grin2a, Grin2b, Grin2c, Grin2d, Grin3a, Grin3b)
- Oma1 -> Opa1
- Prkca/Prkcb/Prkcg -| Trpc3
- Sptbn2 -| Grm1
- Atxn3 -| the complex of Psma6 group (Psma6, Psma2, Psma4, Psma7, Psma8, Psma5, Psma1, Psma3, Psmb6, Psmb7, Psmb3, Psmb2, Psmb5, Psmb1, Psmb4, 121143884 [PSMA6], 106022569 [PSMB6], 106021261 [PSMB3], 121137107 [PSMB3], 121140022 [PSMB3], 101829024 [PSMB5]) + Psmc2 group (Psmc2, Psmc1, Psmc4, Psmc6, Psmc3, Psmc5, Psmd2, Psmd1, Psmd3, Psmd9, Psmd12, Psmd11, Psmd6, Psmd7, Psmd13, Psmd4, Psmd14, Psmd8, Adrm1, Sem1, 101824595 [PSMC2], 121136238 [PSMC1]) (indirect effect)
- the complex of Ern1 + Traf2 -> Map3k5
- Map3k5 -> Mapk8/Mapk9/Mapk10
- Atxn1/Atxn1l -| Kat5
- the complex of Kat5 + Rora -/- Itpr1; Atp2a1/Atp2a3/Atp2a2; Trpc3; Slc1a6; Grm1
- Ambra1 -> Becn1 (phosphorylation)
- Atxn3 -/- Becn1
- Pum2/Pum1 -/- Atxn1/Atxn1l
- Mtor -| Ulk1/Ulk2 (phosphorylation)
- Pik3c3 -> 1-Phosphatidyl-1D-myo-inositol 3-phosphate
- 1-Phosphatidyl-1D-myo-inositol 3-phosphate -> Wipi2/Wipi1
- Atg2b/Atg2a --- Wipi2/Wipi1
- Tbpl1/Tbpl2/Tbp -/- Xbp1/101833227 [XBP1]; Myod1
- Tbpl1/Tbpl2/Tbp -| Rbpj/Rbpjl; Sp1; Gtf2b; Nfya
- Reln -> Vldlr
- Vldlr --- Dab1
- Dab1 -> Pik3cb group (Pik3cb, Pik3cd, Pik3ca, Pik3r2, Pik3r1, 101831400 [PIK3R1_2_3])
- Pik3cb group -> Akt1/Akt3/Akt2

Genes:
- Pik3c3 (101833643): phosphatidylinositol 3-kinase catalytic subunit type 3 [K00914; EC 2.7.1.137]
- Pik3cb (101823280): phosphatidylinositol 4,5-bisphosphate 3-kinase catalytic subunit beta isoform [K00922; EC 2.7.1.153]
- Pik3cd (101828739): phosphatidylinositol 4,5-bisphosphate 3-kinase catalytic subunit delta isoform isoform X4 [K00922; EC 2.7.1.153]
- Pik3ca (101843471): phosphatidylinositol 4,5-bisphosphate 3-kinase catalytic subunit alpha isoform [K00922; EC 2.7.1.153]
- Pik3r2 (101829045): phosphatidylinositol 3-kinase regulatory subunit beta isoform X2 [K02649]
- 101831400: phosphatidylinositol 3-kinase regulatory subunit gamma isoform X1 [K02649]
- Pik3r1 (101835039): phosphatidylinositol 3-kinase regulatory subunit alpha isoform X1 [K02649]
- Prkca (101837515): protein kinase C alpha type isoform X1 [K02677; EC 2.7.11.13]
- Psma1 (101822549): proteasome subunit alpha type-1 [K02725; EC 3.4.25.1]
- Psma2 (101831844): proteasome subunit alpha type-2 isoform X2 [K02726; EC 3.4.25.1]
- Psma3 (101834458): proteasome subunit alpha type-3 isoform X2 [K02727; EC 3.4.25.1]
- Psma4 (101839814): proteasome subunit alpha type-4 [K02728; EC 3.4.25.1]
- Psma5 (101834472): proteasome subunit alpha type-5 [K02729; EC 3.4.25.1]
- Psma6 (101834757): proteasome subunit alpha type-6 isoform X1 [K02730; EC 3.4.25.1]
- 121143884: proteasome subunit alpha type-6-like [K02730; EC 3.4.25.1]
- Psma7 (101837702): proteasome subunit alpha type-7 [K02731; EC 3.4.25.1]
- Psma8 (101838902): proteasome subunit alpha-type 8 [K02731; EC 3.4.25.1]
- Psmb1 (101839503): proteasome subunit beta type-1 [K02732; EC 3.4.25.1]
- Psmb2 (101824282): proteasome subunit beta type-2 [K02734; EC 3.4.25.1]
- Psmb3 (101843224): proteasome subunit beta type-3 [K02735; EC 3.4.25.1]
- 106021261: proteasome subunit beta type-3-like [K02735; EC 3.4.25.1]
- 121137107: LOW QUALITY PROTEIN: proteasome subunit beta type-3-like [K02735; EC 3.4.25.1]
- 121140022: LOW QUALITY PROTEIN: proteasome subunit beta type-3-like [K02735; EC 3.4.25.1]
- Psmb4 (101834319): proteasome subunit beta type-4 [K02736; EC 3.4.25.1]
- Psmb5 (101823156): proteasome subunit beta type-5 [K02737; EC 3.4.25.1]
- 101829024: proteasome subunit beta type-5-like [K02737; EC 3.4.25.1]
- Psmb6 (101842677): proteasome subunit beta type-6 [K02738; EC 3.4.25.1]
- 106022569: proteasome subunit beta type-6-like [K02738; EC 3.4.25.1]
- Psmb7 (101826038): proteasome subunit beta type-7 [K02739; EC 3.4.25.1]
- Psmd2 (101833842): 26S proteasome regulatory subunit N1 [K03028]
- Psmd4 (101832406): 26S proteasome regulatory subunit N10 [K03029]
- Psmd14 (101843671): 26S proteasome non-ATPase regulatory subunit 14 [K03030]
- Psmd8 (101829939): 26S proteasome regulatory subunit N12 [K03031]
- Psmd1 (101836647): 26S proteasome regulatory subunit N2 [K03032]
- Psmd3 (101822943): 26S proteasome regulatory subunit N3 [K03033]
- Psmd12 (101833137): 26S proteasome regulatory subunit N5 [K03035]
- Psmd11 (101824972): 26S proteasome regulatory subunit N6 [K03036]
- Psmd6 (101835692): 26S proteasome regulatory subunit N7 [K03037]
- Psmd7 (101840650): 26S proteasome regulatory subunit N8 [K03038]
- Psmd13 (101828230): 26S proteasome regulatory subunit N9 [K03039]
- 101824595: 26S proteasome regulatory subunit T1 [K03061]
- Psmc2 (101831879): 26S proteasome regulatory subunit T1 [K03061]
- Psmc1 (101841968): 26S proteasome regulatory subunit T2 [K03062]
- 121136238: 26S proteasome regulatory subunit T2 [K03062]
- Psmc4 (101841588): 26S proteasome regulatory subunit T3 [K03063]
- Psmc6 (101827108): 26S proteasome regulatory subunit T4 [K03064]
- Psmc3 (101823431): 26S proteasome regulatory subunit T5 [K03065]
- Psmc5 (101844376): 26S proteasome regulatory subunit T6 [K03066]
- Tbpl1 (101829671): TATA box-binding protein-like 1 [K03120]
- Tbpl2 (101839067): TATA box-binding protein-like 2 isoform X4 [K03120]
- Tbp (101839769): TATA-box-binding protein [K03120]
- Gtf2b (101824562): transcription initiation factor IIB [K03124]
- Traf2 (101823322): TNF receptor-associated factor 2 isoform X3 [K03173; EC 2.3.2.27]
- Cacna1a (101838455): LOW QUALITY PROTEIN: voltage-dependent P/Q-type calcium channel subunit alpha-1A [K04344]
- Map3k5 (101833650): mitogen-activated protein kinase kinase kinase 5 [K04426; EC 2.7.11.25]
- Mapk8 (101827071): mitogen-activated protein kinase 8 isoform X1 [K04440; EC 2.7.11.24]
- Mapk9 (101832187): mitogen-activated protein kinase 9 isoform X1 [K04440; EC 2.7.11.24]
- Mapk10 (101841730): mitogen-activated protein kinase 10 isoform X1 [K04440; EC 2.7.11.24]
- Akt1 (101825464): RAC-alpha serine/threonine-protein kinase [K04456; EC 2.7.11.1]
- Akt3 (101840296): RAC-gamma serine/threonine-protein kinase [K04456; EC 2.7.11.1]
- Akt2 (101842312): RAC-beta serine/threonine-protein kinase isoform X1 [K04456; EC 2.7.11.1]
- Grm1 (101831018): metabotropic glutamate receptor 1 isoform X1 [K04603]
- Gnaq (101825355): guanine nucleotide-binding protein G(q) subunit alpha [K04634]
- Sp1 (101842935): transcription factor Sp1 isoform X1 [K04684]
- Kcnc3 (101833203): potassium voltage-gated channel Shaw-related subfamily C member 3 [K04889]
- Kcnd3 (101840382): potassium voltage-gated channel Shal-related subfamily D member 3 [K04893]
- Itpr1 (101836776): inositol 1,4,5-trisphosphate receptor type 1 isoform X2 [K04958]
- Itpr2 (101835945): inositol 1,4,5-trisphosphate receptor type 2 isoform X1 [K04959]
- Itpr3 (101838704): inositol 1,4,5-trisphosphate receptor type 3 isoform X1 [K04960]
- Ryr1 (101840708): LOW QUALITY PROTEIN: ryanodine receptor 1 [K04961]
- Trpc3 (106022869): transient receptor potential cation channel subfamily C member 3 [K04966]
- Gria1 (101836867): glutamate receptor 1 isoform X1 [K05197]
- Gria2 (101828199): glutamate receptor 2 isoform X6 [K05198]
- Gria3 (101823120): glutamate receptor 3 isoform X1 [K05199]
- Grin1 (101827090): glutamate receptor ionotropic, NMDA 1 isoform X1 [K05208]
- Grin2a (101824116): glutamate receptor ionotropic, NMDA 2A [K05209]
- Grin2b (101824692): glutamate receptor ionotropic, NMDA 2B [K05210]
- Grin2c (101826172): LOW QUALITY PROTEIN: glutamate receptor ionotropic, NMDA 2C [K05211]
- Grin2d (101822703): glutamate receptor ionotropic, NMDA 2D [K05212]
- Grin3a (101834481): glutamate receptor ionotropic, NMDA 3A [K05213]
- Grin3b (101838616): glutamate receptor ionotropic, NMDA 3B [K05214]
- Slc1a6 (101824206): excitatory amino acid transporter 4 isoform X1 [K05617]
- Atp2a1 (101824306): sarcoplasmic/endoplasmic reticulum calcium ATPase 1 isoform X1 [K05853; EC 7.2.2.10]
- Atp2a3 (101828431): sarcoplasmic/endoplasmic reticulum calcium ATPase 3 isoform X1 [K05853; EC 7.2.2.10]
- Atp2a2 (101841211): sarcoplasmic/endoplasmic reticulum calcium ATPase 2 [K05853; EC 7.2.2.10]
- Plcb1 (101830949): 1-phosphatidylinositol 4,5-bisphosphate phosphodiesterase beta-1 isoform X1 [K05858; EC 3.1.4.11]
- Plcb3 (101834401): 1-phosphatidylinositol 4,5-bisphosphate phosphodiesterase beta-3 isoform X1 [K05858; EC 3.1.4.11]
- Plcb4 (101834708): 1-phosphatidylinositol 4,5-bisphosphate phosphodiesterase beta-4 isoform X1 [K05858; EC 3.1.4.11]
- Plcb2 (101842030): 1-phosphatidylinositol 4,5-bisphosphate phosphodiesterase beta-2 isoform X1 [K05858; EC 3.1.4.11]
- Vdac1 (106023283): voltage-dependent anion-selective channel protein 1 [K05862]
- Slc25a4 (101823968): ADP/ATP translocase 1 [K05863]
- Slc25a31 (101832622): ADP/ATP translocase 4 [K05863]
- 106021192: ADP/ATP translocase 2 [K05863]
- Slc25a5 (110343395): ADP/ATP translocase 2 [K05863]
- 121134132: ADP/ATP translocase 2-like [K05863]
- 121134224: ADP/ATP translocase 2-like [K05863]
- 121140901: ADP/ATP translocase 1-like [K05863]
- Rbpj (101841873): recombining binding protein suppressor of hairless isoform X1 [K06053]
- Rbpjl (110339700): recombining binding protein suppressor of hairless-like protein isoform X1 [K06053]
- Reln (101831344): reelin isoform X1 [K06249; EC 3.4.21.-]
- Adrm1 (101842075): 26S proteasome regulatory subunit N13 [K06691]
- Psmd9 (101828744): 26S proteasome regulatory subunit N4 [K06693]
- Mtor (101835701): serine/threonine-protein kinase mTOR isoform X1 [K07203; EC 2.7.11.1]
- Nfya (101834455): nuclear transcription factor Y subunit alpha isoform X1 [K08064]
- Ulk2 (101833225): serine/threonine-protein kinase ULK2 isoform X1 [K08269; EC 2.7.11.1]
- Atg13 (101840225): autophagy-related protein 13 isoform X1 [K08331]
- Pik3r4 (101842524): phosphoinositide 3-kinase regulatory subunit 4 [K08333; EC 2.7.11.1]
- Becn1 (101828265): beclin-1 isoform X1 [K08334]
- Rora (101836033): nuclear receptor ROR-alpha isoform X4 [K08532]
- 101828663: cytochrome c [K08738]
- 101840173: cytochrome c [K08738]
- 101842058: cytochrome c [K08738]
- 106021303: cytochrome c [K08738]
- 110342638: cytochrome c [K08738]
- 121136793: cytochrome c [K08738]
- 121140190: cytochrome c [K08738]
- Ern1 (101832446): serine/threonine-protein kinase/endoribonuclease IRE1 isoform X1 [K08852; EC 2.7.11.1, 3.1.26.-]
- Afg3l2 (101825486): AFG3 family protein [K08956; EC 3.4.24.-]
- 101844656: AFG3 family protein [K08956; EC 3.4.24.-]
- Xbp1 (101823789): LOW QUALITY PROTEIN: X-box-binding protein 1 [K09027]
- 101833227: uncharacterized protein LOC101833227 [K09027]
- Myod1 (101834322): myoblast determination protein 1 [K09064]
- Ppif (101825364): peptidyl-prolyl cis-trans isomerase F, mitochondrial [K09565; EC 5.2.1.8]
- Sem1 (121141090): LOW QUALITY PROTEIN: 26S proteasome complex subunit SEM1 [K10881]
- Kat5 (101831441): histone acetyltransferase KAT5 isoform X1 [K11304; EC 2.3.1.48]
- Atxn3 (101825206): ataxin-3 isoform X3 [K11863; EC 3.4.22.-]
- Nop56 (101840632): nucleolar protein 56 [K14564]
- Vdac2 (101826831): voltage-dependent anion-selective channel protein 2 [K15040]
- Vdac3 (101833472): voltage-dependent anion-selective channel protein 3 isoform X1 [K15041]
- Pdyn (101839546): proenkephalin-B [K15840]
- Opa1 (101825662): dynamin-like 120 kDa protein, mitochondrial isoform X1 [K17079; EC 3.6.5.5]
- Rb1cc1 (101843373): RB1-inducible coiled-coil protein 1 isoform X1 [K17589]
- Twnk (101833798): twinkle protein, mitochondrial [K17680; EC 5.6.2.3]
- Atg14 (101836943): beclin 1-associated autophagy-related key regulator isoform X1 [K17889]
- Atg2b (101834259): autophagy-related protein 2 homolog B isoform X1 [K17906]
- Atg2a (101843806): LOW QUALITY PROTEIN: autophagy-related protein 2 homolog A [K17906]
- Wipi2 (101823047): WD repeat domain phosphoinositide-interacting protein 2 isoform X1 [K17908]
- Wipi1 (101834537): WD repeat domain phosphoinositide-interacting protein 1 [K17908]
- Pum2 (101837268): pumilio RNA-binding family [K17943]
- Pum1 (101839672): pumilio RNA-binding family [K17943]
- Ambra1 (101843441): activating molecule in BECN1-regulated autophagy protein 1 isoform X1 [K17985]
- Atxn10 (101823172): ataxin-10 [K19323]
- Bean1 (101824190): protein BEAN1 [K19324]
- Prkcb (101824743): protein kinase C beta type isoform X1 [K19662; EC 2.7.11.13]
- Prkcg (101828136): LOW QUALITY PROTEIN: protein kinase C gamma type [K19663; EC 2.7.11.13]
- Atg101 (101832512): autophagy-related protein 101 [K19730]
- Vldlr (101842766): very low-density lipoprotein receptor isoform X1 [K20053]
- Dab1 (101822748): disabled homolog 1 isoform X4 [K20054]
- Cic (101823166): LOW QUALITY PROTEIN: protein capicua homolog [K20225]
- Mcu (101823726): calcium uniporter protein, mitochondrial isoform X1 [K20858]
- Nrbf2 (101834715): nuclear receptor-binding factor 2 isoform X1 [K21246]
- Ulk1 (101822707): serine/threonine-protein kinase ULK1 isoform X1 [K21357; EC 2.7.11.1]
- Oma1 (101842249): metalloendopeptidase OMA1, mitochondrial [K23010; EC 3.4.24.-]
- Atxn1 (101839793): ataxin-1 [K23616]
- Atxn1l (101843138): ataxin-1 [K23616]
- Atxn2l (101843643): ataxin-2 [K23625]
- Atxn2 (101844147): ataxin-2 [K23625]
- Fgf14 (101842274): fibroblast growth factor 14 isoform X1 [K23920]
- Sptbn2 (101822353): spectrin beta chain, non-erythrocytic 2 isoform X2 [K23932]
